Menaquinone biosynthesis in Draconibacterium sediminis

Class: Quinol/quinone metabolism. Proteins placed by automatic annotation (unreviewed entries).

Sub-pathway: menaquinol from 1,4-dihydroxy-2-naphthoate
Step 1 of 2: 1,4-dihydroxy-2-naphthoate polyprenyltransferase (EC 2.5.1.74). Genes: menA (LH29_09330, A0A0D8JF37)
  an all-trans-polyprenyl diphosphate + 1,4-dihydroxy-2-naphthoate + H(+) = a 2-demethylmenaquinol + CO2 + diphosphate [RHEA:26478]
Step 2 of 2: demethylmenaquinone methyltransferase (EC 2.1.1.163). Genes: menG (LH29_05095, A0A0D8JDP9)
  a 2-demethylmenaquinol + S-adenosyl-L-methionine = a menaquinol + S-adenosyl-L-homocysteine + H(+) [RHEA:42640]

Not placed at a step:
Member: 2-succinyl-5-enolpyruvyl-6-hydroxy-3-cyclohexene-1-carboxylic-acid synthase (EC 2.2.1.9). Genes: menD (LH29_09340, A0A0D8JF49)
  isochorismate + 2-oxoglutarate + H(+) = 5-enolpyruvoyl-6-hydroxy-2-succinyl-cyclohex-3-ene-1-carboxylate + CO2 [RHEA:25593]
Member: 1,4-dihydroxy-2-naphthoyl-CoA synthase (EC 4.1.3.36). Genes: menB (LH29_09335, A0A0D8JG18)
  2-succinylbenzoyl-CoA + H(+) = 1,4-dihydroxy-2-naphthoyl-CoA + H2O [RHEA:26562]
